Organism: Mycoplana azooxidifex. Proteins placed by automatic annotation (unreviewed entries).

Sub-pathway: pyridoxal 5'-phosphate from pyridoxine 5'-phosphate
Step 1 of 1: pyridoxal 5'-phosphate synthase (EC 1.4.3.5). Genes: pdxH (GGQ64_001057, A0A7W6D7W7)
  pyridoxine 5'-phosphate + O2 = pyridoxal 5'-phosphate + H2O2 [RHEA:15149]
  pyridoxamine 5'-phosphate + O2 + H2O = pyridoxal 5'-phosphate + H2O2 + NH4(+) [RHEA:15817]

Pathway: pyridoxal 5'-phosphate salvage (cofactor metabolism) in Mycoplana azooxidifex.
